Cofactor and Prosthetic Group Biosynthesis in Dickeya zeae Ech586
Subsystem of EMBL GEMs Dickeya zeae Ech586, a genome-scale metabolic model of Dickeya zeae Ech586. It holds 177 reactions and 172 genes.
The model file names no subsystems; reactions are grouped by the subsystem or pathway that their identifiers have in BiGG, VMH, KEGG or MetaCyc, so a group may be only a fragment of its pathway.

1. 4-amino-4-deoxychorismate synthase, EC 2.6.1.85
   Chorismate + L-Glutamine → 4-amino-4-deoxychorismate + L-Glutamate  (cytosol)
   Genes: WP_012884652.1 and WP_012886371.1

2. 4-aminobenzoate synthase, EC 4.1.3.38
   4-amino-4-deoxychorismate → 4-Aminobenzoate + H+ + Pyruvate  (cytosol)
   Genes: WP_012884282.1 or WP_012884283.1

3. Dihydropteroate synthase, EC 2.5.1.15
   4-Aminobenzoate + 6-hydroxymethyl-dihydropterin pyrophosphate → Dihydropteroate + Diphosphate  (cytosol)
   Genes: WP_012883336.1

4. Dihydrofolate synthase, EC 6.3.2.17
   ATP + Dihydropteroate + L-Glutamate → ADP + 7,8-Dihydrofolate + H+ + Phosphate  (cytosol)
   Genes: WP_012885421.1

5. Dihydrofolate reductase, EC 1.5.1.3
   7,8-Dihydrofolate + H+ + Nicotinamide adenine dinucleotide phosphate - reduced ⇌ Nicotinamide adenine dinucleotide phosphate + 5,6,7,8-Tetrahydrofolate  (cytosol)
   Genes: WP_012886207.1

6. 1-deoxy-D-xylulose 5-phosphate synthase, EC 2.2.1.7
   Glyceraldehyde 3-phosphate + H+ + Pyruvate → CO2 + 1-deoxy-D-xylulose 5-phosphate  (cytosol)
   Genes: WP_012883743.1

7. 1-deoxy-D-xylulose reductoisomerase, EC 1.1.1.267
   1-deoxy-D-xylulose 5-phosphate + H+ + Nicotinamide adenine dinucleotide phosphate - reduced → 2-C-methyl-D-erythritol 4-phosphate + Nicotinamide adenine dinucleotide phosphate  (cytosol)
   Genes: WP_012883664.1

8. 2-C-methyl-D-erythritol 4-phosphate cytidylyltransferase, EC 2.7.7.60
   2-C-methyl-D-erythritol 4-phosphate + CTP + H+ → 4-(cytidine 5'-diphospho)-2-C-methyl-D-erythritol + Diphosphate  (cytosol)
   Genes: WP_012885944.1

9. 4-(cytidine 5'-diphospho)-2-C-methyl-D-erythritol kinase, EC 2.7.1.148
   4-(cytidine 5'-diphospho)-2-C-methyl-D-erythritol + ATP → 2-phospho-4-(cytidine 5'-diphospho)-2-C-methyl-D-erythritol + ADP + H+  (cytosol)
   Genes: WP_012884691.1

10. 2-C-methyl-D-erythritol 2,4-cyclodiphosphate synthase, EC 4.6.1.12
   2-phospho-4-(cytidine 5'-diphospho)-2-C-methyl-D-erythritol → 2-C-methyl-D-erythritol 2,4-cyclodiphosphate + CMP  (cytosol)
   Genes: WP_012885943.1

11. 2C-methyl-D-erythritol 2,4 cyclodiphosphate dehydratase
   2-C-methyl-D-erythritol 2,4-cyclodiphosphate + Nicotinamide adenine dinucleotide - reduced → 1-hydroxy-2-methyl-2-(E)-butenyl 4-diphosphate + H2O + Nicotinamide adenine dinucleotide  (cytosol)
   Genes: WP_012885700.1

12. 1-hydroxy-2-methyl-2-(E)-butenyl 4-diphosphate reductase (dmpp), EC 1.17.1.2
   H+ + 1-hydroxy-2-methyl-2-(E)-butenyl 4-diphosphate + Nicotinamide adenine dinucleotide - reduced → Dimethylallyl diphosphate + H2O + Nicotinamide adenine dinucleotide  (cytosol)
   Genes: WP_012886215.1 or WP_041164946.1

13. Dimethylallyltranstransferase, EC 2.5.1.1
   Dimethylallyl diphosphate + Isopentenyl diphosphate → Geranyl diphosphate + Diphosphate  (cytosol)
   Genes: WP_012883744.1

14. Geranyltranstransferase, EC 2.5.1.10
   Geranyl diphosphate + Isopentenyl diphosphate → Farnesyl diphosphate + Diphosphate  (cytosol)
   Genes: WP_012883744.1

15. Heme O synthase, EC 2.5.1.-
   Farnesyl diphosphate + H2O + Protoheme → Heme O + Diphosphate  (cytosol)
   Genes: WP_023639160.1

16. Octaprenyl pyrophosphate synthase, EC 2.5.1.90
   Farnesyl diphosphate + 5 Isopentenyl diphosphate → All-trans-Octaprenyl diphosphate + 5 Diphosphate  (cytosol)
   Genes: WP_012883329.1

17. 1,4-dihydroxy-2-naphthoate octaprenyltransferase
   1,4-Dihydroxy-2-naphthoate + All-trans-Octaprenyl diphosphate → 2-Demethylmenaquinone 8 + CO2 + H+ + Diphosphate  (cytosol)
   Genes: WP_012886539.1

18. S-adenosylmethione:2-demethylmenaquinone methyltransferase
   2-Demethylmenaquinone 8 + S-Adenosyl-L-methionine → S-Adenosyl-L-homocysteine + H+ + Menaquinone 8  (cytosol)
   Genes: WP_012882937.1 or WP_012884764.1 or WP_012886540.1

19. L-aspartate oxidase
   L-Aspartate + Menaquinone 8 → H+ + Iminoaspartate + Menaquinol 8  (cytosol)
   Genes: WP_041165064.1

20. Quinolinate synthase, EC 2.5.1.72
   Dihydroxyacetone phosphate + Iminoaspartate → 2 H2O + Phosphate + Quinolinate  (cytosol)
   Genes: WP_041164327.1

21. Nicotinate-nucleotide diphosphorylase (carboxylating), EC 2.4.2.19
   2 H+ + 5-Phospho-alpha-D-ribose 1-diphosphate + Quinolinate → CO2 + Nicotinate D-ribonucleotide + Diphosphate  (cytosol)
   Genes: WP_012886146.1

22. 1,4-dihydroxy-2-naphthoate octaprenyltransferase, EC 2.5.1.74
   1,4-Dihydroxy-2-naphthoate + H+ + All-trans-Octaprenyl diphosphate → 2-Demethylmenaquinol 8 + CO2 + Diphosphate  (cytosol)
   Genes: WP_012886539.1

23. S-adenosylmethione:2-demthylmenaquinole methyltransferase (menaquinone 8), EC 2.1.1.163
   2-Demethylmenaquinol 8 + S-Adenosyl-L-methionine → S-Adenosyl-L-homocysteine + H+ + Menaquinol 8  (cytosol)
   Genes: WP_012882937.1 or WP_012884747.1

24. Hydroxybenzoate octaprenyltransferase, EC 2.5.1.39
   4-Hydroxybenzoate + All-trans-Octaprenyl diphosphate → 3-Octaprenyl-4-hydroxybenzoate + Diphosphate  (cytosol)
   Genes: WP_012883283.1

25. Octaprenyl-hydroxybenzoate decarboxylase, EC 4.1.1.98
   3-Octaprenyl-4-hydroxybenzoate + H+ → 2-Octaprenylphenol + CO2  (cytosol)
   Genes: WP_012882946.1 or WP_012885417.1 or (WP_012882946.1 and WP_012885417.1)

26. 2-Octaprenylphenol hydroxylase
   2-Octaprenylphenol + 0.5 O2 → 2-Octaprenyl-6-hydroxyphenol  (cytosol)
   Genes: WP_012882939.1

27. Undecaprenyl diphosphate synthase, EC 2.5.1, 2.5.1.31, 2.5.1.
   Farnesyl diphosphate + 8 Isopentenyl diphosphate → 8 Diphosphate + Undecaprenyl diphosphate  (cytosol)
   Genes: WP_012883665.1

28. Isopentenyl-diphosphate D-isomerase, EC 5.3.3.2
   Isopentenyl diphosphate ⇌ Dimethylallyl diphosphate  (cytosol)
   Genes: WP_012885409.1

29. 1-hydroxy-2-methyl-2-(E)-butenyl 4-diphosphate reductase (ipdp), EC 1.17.1.2
   H+ + 1-hydroxy-2-methyl-2-(E)-butenyl 4-diphosphate + Nicotinamide adenine dinucleotide - reduced → H2O + Isopentenyl diphosphate + Nicotinamide adenine dinucleotide  (cytosol)
   Genes: WP_012886215.1 or WP_041164946.1

30. 2C-methyl-D-erythritol 2,4 cyclodiphosphate dehydratase
   2-C-methyl-D-erythritol 2,4-cyclodiphosphate + 2 Flavodoxin reduced + H+ → 2 Flavodoxin semi oxidized + 1-hydroxy-2-methyl-2-(E)-butenyl 4-diphosphate + H2O  (cytosol)
   Genes: (WP_012883373.1 and WP_012885700.1) or (WP_012883884.1 and WP_012885700.1)

31. Pyridoxine 5'-phosphate synthase
   1-deoxy-D-xylulose 5-phosphate + Nicotinamide adenine dinucleotide + O-Phospho-4-hydroxy-L-threonine → CO2 + H+ + 2 H2O + Nicotinamide adenine dinucleotide - reduced + Pyridoxine 5'-phosphate + Phosphate  (cytosol)
   Genes: WP_012885747.1 and WP_012886202.1

32. Pyridoxine 5'-phosphate oxidase, EC 1.4.3.5
   O2 + Pyridoxine 5'-phosphate → Hydrogen peroxide + Pyridoxal 5'-phosphate  (cytosol)
   Genes: WP_012884369.1 or WP_012886276.1

33. D-alanine transaminase
   D-Alanine + Pyridoxal 5'-phosphate → Pyridoxamine 5'-phosphate + Pyruvate  (cytosol)
   Genes: WP_012885725.1

34. Pyridoxamine 5'-phosphate oxidase, EC 1.4.3.5
   H2O + O2 + Pyridoxamine 5'-phosphate → Hydrogen peroxide + Ammonium + Pyridoxal 5'-phosphate  (cytosol)
   Genes: WP_012884369.1 or WP_012886276.1

35. Alanine transaminase
   L-Alanine + Pyridoxal 5'-phosphate → Pyridoxamine 5'-phosphate + Pyruvate  (cytosol)
   Genes: WP_012885725.1

36. Pyridoxal 5-phosphate phosphatase, EC 3.1.3.74
   H2O + Pyridoxal 5'-phosphate → Phosphate + Pyridoxal  (cytosol)
   Genes: WP_012883943.1 or WP_012886459.1

37. Pyridoxal kinase, EC 2.7.1.35
   ATP + Pyridoxal → ADP + H+ + Pyridoxal 5'-phosphate  (cytosol)
   Genes: WP_012884371.1

38. Pyridoxine 5-phosphate phosphatase, EC 3.1.3.74
   H2O + Pyridoxine 5'-phosphate → Phosphate + Pyridoxine  (cytosol)
   Genes: WP_012883943.1

39. Pyridoxine kinase, EC 2.7.1.35
   ATP + Pyridoxine → ADP + H+ + Pyridoxine 5'-phosphate  (cytosol)
   Genes: WP_012884371.1

40. Thiazole phosphate synthesis
   ATP + L-Cysteine + 1-deoxy-D-xylulose 5-phosphate + L-Tyrosine → 4-Methyl-5-(2-phosphoethyl)-thiazole + L-Alanine + AMP + CO2 + H+ + H2O + Diphosphate + 4-Hydroxy-benzyl alcohol  (cytosol)
   Genes: WP_012883741.1 or (WP_012882975.1 and WP_012882976.1 and WP_012882978.1 and WP_012883746.1 and WP_012883747.1) or (WP_012882975.1 and WP_012882976.1 and WP_012882977.1 and WP_012882978.1 and WP_012883746.1 and WP_012885714.1) or (WP_012882975.1 and WP_012882976.1 and WP_012882977.1 and WP_012883643.1 and WP_012883746.1 and WP_012885714.1)

41. Thiamine-phosphate diphosphorylase, EC 2.5.1.3
   2-Methyl-4-amino-5-hydroxymethylpyrimidine diphosphate + 4-Methyl-5-(2-phosphoethyl)-thiazole + H+ → Diphosphate + Thiamin monophosphate  (cytosol)
   Genes: WP_012882979.1

42. Thiamine-phosphate kinase, EC 2.7.4.16
   ATP + Thiamin monophosphate → ADP + Thiamine diphosphate  (cytosol)
   Genes: WP_012883741.1 or WP_012883746.1

43. 2-oxoglutarate decarboxylase, EC 4.1.1.71
   2-Oxoglutarate + H+ + Thiamine diphosphate → CO2 + Succinate semialdehyde-thiamin diphosphate anion  (cytosol)
   Genes: WP_012883810.1

44. 2-succinyl-6-hydroxy-2,4-cyclohexadiene 1-carboxylate synthase
   Isochorismate + Succinate semialdehyde-thiamin diphosphate anion → 2-Succinyl-6-hydroxy-2,4-cyclohexadiene-1-carboxylate + Pyruvate + Thiamine diphosphate  (cytosol)
   Genes: WP_012883810.1

45. O-succinylbenzoate-CoA synthase, EC 4.2.1.113
   2-Succinyl-6-hydroxy-2,4-cyclohexadiene-1-carboxylate → H2O + O-Succinylbenzoate  (cytosol)
   Genes: WP_012883258.1 or WP_012883813.1

46. O-succinylbenzoate-CoA ligase, EC 6.2.1.26
   ATP + Coenzyme A + O-Succinylbenzoate → AMP + Diphosphate + O-Succinylbenzoyl-CoA  (cytosol)
   Genes: WP_012883814.1

47. 1,4-dihydroxy-2-napthoyl-CoA synthase
   H+ + O-Succinylbenzoyl-CoA → 1,4-dihydroxy-2-napthoyl-CoA + H2O  (cytosol)
   Genes: WP_012883812.1

48. 1,4-dihydroxy-2-napthoyl-CoA thioesterase
   1,4-dihydroxy-2-napthoyl-CoA + H2O → Coenzyme A + 1,4-Dihydroxy-2-naphthoate + H+  (cytosol)
   Genes: WP_012883917.1

49. Naphthoate synthase, EC 4.1.3.36
   O-Succinylbenzoyl-CoA → Coenzyme A + 1,4-Dihydroxy-2-naphthoate  (cytosol)
   Genes: WP_012883812.1

50. Thiamin pyrophosphatase, EC 3.6.1.15
   H2O + Thiamine diphosphate → H+ + Phosphate + Thiamin monophosphate  (cytosol)
   Genes: WP_012884611.1

51. Thiazole phosphate synthesis
   ATP + Dehydroglycine + 1-deoxy-D-xylulose 5-phosphate + H+ + IscS with bound sulfur + Nicotinamide adenine dinucleotide phosphate - reduced → 4-Methyl-5-(2-phosphoethyl)-thiazole + AMP + CO2 + 2 H2O + IscS sulfur acceptor protein + Nicotinamide adenine dinucleotide phosphate + Diphosphate  (cytosol)
   Genes: (WP_012882975.1 and WP_012882977.1 and WP_012882978.1 and WP_012883746.1 and WP_012885714.1) or (WP_012882975.1 and WP_012882977.1 and WP_012883643.1 and WP_012883746.1 and WP_012885714.1)

52. ISC Cysteine desulfuration
   L-Cysteine + IscS sulfur acceptor protein → L-Alanine + IscS with bound sulfur  (cytosol)
   Genes: WP_012885714.1

53. ISC [2Fe-2S] regeneration
   [2Fe-1S] desulfurated iron-sulfur cluster + IscS with bound sulfur + IscU scaffold protein → 4 H+ + IscS sulfur acceptor protein + IscU with bound [2Fe-2S] cluster  (cytosol)
   Genes: WP_012885713.1 and WP_012885714.1

54. ISC [2Fe-2S] Synthesis II
   Flavin adenine dinucleotide reduced + 2 Fe2+ + 2 IscS with bound sulfur + IscU with bound [2Fe-2S] cluster → Flavin adenine dinucleotide oxidized + 6 H+ + 2 IscS sulfur acceptor protein + IscU with two bound [2Fe-2S] clusters  (cytosol)
   Genes: WP_012885713.1 and WP_012885714.1 and WP_012886475.1

55. ISC [4Fe-4S] Reduction
   Flavin adenine dinucleotide reduced + 2 H+ + IscU with two bound [2Fe-2S] clusters → Flavin adenine dinucleotide oxidized + IscU with bound [4Fe-4S] cluster  (cytosol)
   Genes: WP_012885713.1

56. ISC [4Fe-4S] Transfer
   4 H+ + IscU with bound [4Fe-4S] cluster → [4Fe-4S] iron-sulfur cluster + IscU scaffold protein  (cytosol)
   Genes: WP_012885712.1 and WP_012885713.1

57. Iron-sulfur cluster damage (peroxide, spontaneous)
   2 [4Fe-4S] iron-sulfur cluster + 2 H+ + Hydrogen peroxide → 2 [3Fe-4S] damaged iron-sulfur cluster + 2 Fe3+ + 2 H2O  (cytosol)
   Genes: none (spontaneous)

58. Iron-sulfur cluster repair
   [3Fe-4S] damaged iron-sulfur cluster + Fe2+ → [4Fe-4S] iron-sulfur cluster  (cytosol)
   Genes: WP_012886002.1

59. Lipoate synthase
   [4Fe-4S] iron-sulfur cluster + 2 S-Adenosyl-L-methionine + H+ + Nicotinamide adenine dinucleotide + Octanoate (protein bound) → [2Fe-2S] iron-sulfur cluster + 2 5'-Deoxyadenosine + 2 Fe2+ + Lipoate (protein bound) + 2 L-Methionine + Nicotinamide adenine dinucleotide - reduced  (cytosol)
   Genes: WP_012883853.1

60. Biotin synthase
   [2Fe-2S] iron-sulfur cluster + S-Adenosyl-L-methionine + Dethiobiotin → [2Fe-1S] desulfurated iron-sulfur cluster + Biotin + 5'-Deoxyadenosine + H+ + L-Methionine  (cytosol)
   Genes: WP_012885145.1

61. Biotin synthase, EC 2.8.1.6
   Dethiobiotin + 2 Sulfur ⇌ Biotin + Hydrogen sulfide  (cytosol)

62. 5'-deoxyadenosine nuclosidase
   5'-Deoxyadenosine + H2O → 5'-deoxyribose + Adenine  (cytosol)
   Genes: WP_012885773.1

63. Ferrochelatase, EC 4.99.1.1
   Fe2+ + Protoporphyrin → 2 H+ + Protoheme  (cytosol)
   Genes: WP_012883790.1

64. Sirohydrochlorin ferrochelatase, EC 4.99.1.4
   Fe2+ + Sirohydrochlorin → 3 H+ + Siroheme  (cytosol)
   Genes: WP_012885950.1

65. Fe(III) reduction
   Flavin adenine dinucleotide reduced + 2 Fe3+ → Flavin adenine dinucleotide oxidized + 2 Fe2+ + 2 H+  (cytosol)
   Genes: WP_012882947.1

66. ISC [2Fe-2S] Transfer
   4 H+ + IscU with bound [2Fe-2S] cluster → [2Fe-2S] iron-sulfur cluster + IscU scaffold protein  (cytosol)
   Genes: WP_012885712.1 and WP_012885713.1

67. MoaD sulfuration (nadh, assumed)
   IscS with bound sulfur + MoaD Protein with bound AMP + Nicotinamide adenine dinucleotide - reduced → AMP + IscS sulfur acceptor protein + MoaD Protein with thiocarboxylate + Nicotinamide adenine dinucleotide  (cytosol)
   Genes: WP_012885131.1 and WP_012885714.1

68. Molybdopterin synthase
   Cyclic pyranopterin monophosphate + Cu2+ + 2 MoaD Protein with thiocarboxylate → 5 H+ + 2 MoaD Protein with carboxylate + Molybdopterin  (cytosol)
   Genes: WP_012885130.1 and WP_012885131.1

69. Molybdopterin synthase sulfurylase
   ATP + H+ + MoaD Protein with carboxylate → MoaD Protein with bound AMP + Diphosphate  (cytosol)
   Genes: WP_012885160.1

70. Molybdopterin adenylyltransferase, EC 2.7.7.75
   ATP + H+ + Molybdopterin → Adenylated molybdopterin + Diphosphate  (cytosol)
   Genes: WP_012885133.1 or WP_012886226.1

71. Bis-molybdenum cofactor synthase
   Molybdenum cofactor + Adenylated molybdopterin → AMP + Bis-molybdenum cofactor + Cu2+  (cytosol)
   Genes: WP_012885159.1

72. Bis-molybdopterin guanine dinucleotide synthase (single GDP)
   Bis-molybdenum cofactor + GTP + H+ → Bis-molybdopterin mono-guanine dinucleotide + Diphosphate  (cytosol)
   Genes: WP_012886731.1 or (WP_012886731.1 and WP_012886732.1)

73. Bis-molybdopterin guanine dinucleotide synthase
   Bis-molybdopterin mono-guanine dinucleotide + GTP + H+ → Bis-molybdopterin guanine dinucleotide + Diphosphate  (cytosol)
   Genes: WP_012886731.1 or (WP_012886731.1 and WP_012886732.1)

74. Molybdenum cofactor synthase
   2 H+ + Molybdate + Adenylated molybdopterin → AMP + Cu2+ + H2O + Molybdenum cofactor  (cytosol)
   Genes: WP_012885159.1

75. Gamma-glutamylcysteine synthetase, EC 6.3.2.2
   ATP + L-Cysteine + L-Glutamate → ADP + Gamma-L-Glutamyl-L-cysteine + H+ + Phosphate  (cytosol)
   Genes: WP_012885821.1

76. Glutathione synthetase, EC 6.3.2.3
   ATP + Gamma-L-Glutamyl-L-cysteine + Glycine → ADP + Reduced glutathione + H+ + Phosphate  (cytosol)
   Genes: WP_012886261.1

77. Formaldehyde glutathione ligase (spontaneous), EC 4.4.1.22
   Formaldehyde + Reduced glutathione ⇌ Hydroxymethylglutathione  (cytosol)
   Genes: none (spontaneous)

78. Formaldehyde dehydrogenase, EC 1.1.1, 1.1.1.284
   Hydroxymethylglutathione + Nicotinamide adenine dinucleotide ⇌ S-Formylglutathione + H+ + Nicotinamide adenine dinucleotide - reduced  (cytosol)
   Genes: WP_012885011.1

79. S-Formylglutathione hydralase, EC 3.1.2.12
   S-Formylglutathione + H2O → Formate + Reduced glutathione + H+  (cytosol)
   Genes: WP_012885012.1

80. Glutathione oxidoreductase, EC 1.8.1.7
   Oxidized glutathione + H+ + Nicotinamide adenine dinucleotide phosphate - reduced ⇌ 2 Reduced glutathione + Nicotinamide adenine dinucleotide phosphate  (cytosol)
   Genes: WP_012882765.1

81. Glutamyl-tRNA synthetase, EC 6.1.1.24
   ATP + L-Glutamate + TRNA (Glu) → AMP + L-Glutamyl-tRNA(Glu) + Diphosphate  (cytosol)
   Genes: WP_012885763.1 or WP_012885782.1

82. Glutamyl-tRNA reductase, EC 1.2.1.70
   L-Glutamyl-tRNA(Glu) + H+ + Nicotinamide adenine dinucleotide phosphate - reduced → L-Glutamate 1-semialdehyde + Nicotinamide adenine dinucleotide phosphate + TRNA (Glu)  (cytosol)
   Genes: WP_012884693.1

83. Glutamate-1-semialdehyde aminotransferase, EC 5.4.3.8
   L-Glutamate 1-semialdehyde ⇌ 5-Amino-4-oxopentanoate  (cytosol)
   Genes: WP_012885777.1

84. Porphobilinogen synthase, EC 4.2.1.24
   2 5-Amino-4-oxopentanoate → H+ + 2 H2O + Porphobilinogen  (cytosol)
   Genes: WP_012882944.1

85. Hydroxymethylbilane synthase, EC 4.3.1.8
   H2O + 4 Porphobilinogen → Hydroxymethylbilane + 4 Ammonium  (cytosol)
   Genes: WP_012886477.1

86. Uroporphyrinogen-III synthase, EC 4.2.1.75
   Hydroxymethylbilane → H2O + Uroporphyrinogen III  (cytosol)
   Genes: WP_012886478.1

87. Uroporphyrinogen methyltransferase, EC 2.1.1.107
   2 S-Adenosyl-L-methionine + Uroporphyrinogen III → 2 S-Adenosyl-L-homocysteine + Dihydrosirohydrochlorin + H+  (cytosol)
   Genes: WP_012885950.1 or WP_012886479.1

88. Sirohydrochlorin dehydrogenase (NAD), EC 1.3.1.76
   Dihydrosirohydrochlorin + Nicotinamide adenine dinucleotide → H+ + Nicotinamide adenine dinucleotide - reduced + Sirohydrochlorin  (cytosol)
   Genes: WP_012885950.1

89. Uroporphyrinogen decarboxylase (uroporphyrinogen III), EC 4.1.1.37
   4 H+ + Uroporphyrinogen III → 4 CO2 + Coproporphyrinogen III  (cytosol)
   Genes: WP_012882982.1

90. Coproporphyrinogen oxidase (O2 required), EC 1.3.3.3
   Coproporphyrinogen III + 2 H+ + O2 → 2 CO2 + 2 H2O + Protoporphyrinogen IX  (cytosol)
   Genes: WP_012883514.1 or WP_041164728.1

91. Protoporphyrinogen oxidase (aerobic), EC 1.3.3.4
   1.5 O2 + Protoporphyrinogen IX → 3 H2O + Protoporphyrin  (cytosol)
   Genes: WP_012882953.1 or WP_012884695.1

92. Protoporphyrinogen oxidase (anaerobic), EC 1.3.3.4
   3 Fumarate + Protoporphyrinogen IX → Protoporphyrin + 3 Succinate  (cytosol)
   Genes: WP_012882953.1

93. Oxygen Independent coproporphyrinogen-III oxidase, EC 1.3.99.22
   2 S-Adenosyl-L-methionine + Coproporphyrinogen III → 2 CO2 + 2 5'-Deoxyadenosine + 2 L-Methionine + Protoporphyrinogen IX  (cytosol)
   Genes: WP_012886031.1 or WP_012886723.1

94. O-Phospho-4-hydroxy-L-threonine:2-oxoglutarate aminotransferase, EC 2.6.1.52
   L-Glutamate + 2-Oxo-3-hydroxy-4-phosphobutanoate ⇌ 2-Oxoglutarate + O-Phospho-4-hydroxy-L-threonine  (cytosol)
   Genes: WP_012882772.1 or WP_012884949.1

95. 2-succinyl-5-enolpyruvyl-6-hydroxy-3-cyclohexene-1-carboxylate synthase, EC 2.2.1.9
   2-Oxoglutarate + H+ + Isochorismate → 2-succinyl-5-enolpyruvyl-6-hydroxy-3-cyclohexene-1-carboxylate + CO2  (cytosol)
   Genes: WP_012883810.1

96. 2-succinyl-6-hydroxy-2,4-cyclohexadiene 1-carboxylate synthase, EC 4.2.99.20
   2-succinyl-5-enolpyruvyl-6-hydroxy-3-cyclohexene-1-carboxylate → 2-Succinyl-6-hydroxy-2,4-cyclohexadiene-1-carboxylate + Pyruvate  (cytosol)
   Genes: WP_041164316.1

97. 4-Hydroxy-L-threonine synthase, EC 4.2.3.1
   H2O + O-Phospho-4-hydroxy-L-threonine → 4-Hydroxy-L-threonine + Phosphate  (cytosol)
   Genes: WP_012886230.1

98. 4-Hydroxy-L-threonine kinase, EC 2.7.1
   4-Hydroxy-L-threonine + ATP → ADP + H+ + O-Phospho-4-hydroxy-L-threonine  (cytosol)
   Genes: WP_012886231.1

99. 4-amino-2-methyl-5-phosphomethylpyrimidine synthetase
   5-amino-1-(5-phospho-D-ribosyl)imidazole + H2O → 4-Amino-2-methyl-5-phosphomethylpyrimidine + 2 Formate + 4 H+  (cytosol)
   Genes: WP_012882980.1

100. Phosphomethylpyrimidine kinase, EC 2.7.4.7
   4-Amino-2-methyl-5-phosphomethylpyrimidine + ATP → 2-Methyl-4-amino-5-hydroxymethylpyrimidine diphosphate + ADP  (cytosol)
   Genes: WP_012885655.1

101. 2-Methyl-4-amino-5-hydroxymethylpyrimidine diphosphatase
   2-Methyl-4-amino-5-hydroxymethylpyrimidine diphosphate + H2O → 4-Amino-2-methyl-5-phosphomethylpyrimidine + H+ + Phosphate  (cytosol)
   Genes: WP_012884611.1

102. 4-amino-2-methyl-5-phosphomethylpyrimidine synthetase
   5-amino-1-(5-phospho-D-ribosyl)imidazole + H2O + Nicotinamide adenine dinucleotide → 4-Amino-2-methyl-5-phosphomethylpyrimidine + 2 Formate + 3 H+ + Nicotinamide adenine dinucleotide - reduced  (cytosol)
   Genes: WP_012882980.1

103. Aspartate 1-decarboxylase, EC 4.1.1.15
   L-Aspartate + H+ → Beta-Alanine + CO2  (cytosol)
   Genes: WP_012768777.1

104. Pantothenate synthase, EC 6.3.2.1
   Beta-Alanine + ATP + (R)-Pantoate → AMP + H+ + (R)-Pantothenate + Diphosphate  (cytosol)
   Genes: WP_012885786.1

105. Pantothenate kinase, EC 2.7.1.33
   ATP + (R)-Pantothenate → D-4'-Phosphopantothenate + ADP + H+  (cytosol)
   Genes: WP_012882956.1

106. Phosphopantothenate-cysteine ligase, EC 6.3.2.5
   D-4'-Phosphopantothenate + CTP + L-Cysteine → N-((R)-4-Phosphopantothenoyl)-L-cysteine + CMP + H+ + Diphosphate  (cytosol)
   Genes: WP_041164716.1

107. Phosphopantothenoylcysteine decarboxylase, EC 4.1.1.36
   N-((R)-4-Phosphopantothenoyl)-L-cysteine + H+ → CO2 + Pantetheine 4'-phosphate  (cytosol)
   Genes: WP_041164716.1

108. Pantetheine-phosphate adenylyltransferase, EC 2.7.7.3
   ATP + H+ + Pantetheine 4'-phosphate → Dephospho-CoA + Diphosphate  (cytosol)
   Genes: WP_012882904.1

109. Dephospho-CoA kinase, EC 2.7.1.24
   ATP + Dephospho-CoA → ADP + Coenzyme A + H+  (cytosol)
   Genes: WP_012886151.1

110. L-aspartate oxidase
   L-Aspartate + Ubiquinone-8 → H+ + Iminoaspartate + Ubiquinol-8  (cytosol)
   Genes: WP_041165064.1

111. L-aspartate oxidase, EC 1.5.99
   L-Aspartate + Fumarate → H+ + Iminoaspartate + Succinate  (cytosol)
   Genes: WP_041165064.1

112. L-aspartate oxidase, EC 1.4.3.16
   L-Aspartate + O2 → H+ + Hydrogen peroxide + Iminoaspartate  (cytosol)
   Genes: WP_041165064.1

113. Biotin synthase (ala-L producing)
   L-Cysteine + Dethiobiotin → L-Alanine + Biotin + 2 H+  (cytosol)
   Genes: WP_012885145.1

114. Biotin synthase, EC 2.8.1.6
   S-Adenosyl-L-methionine + Dethiobiotin + Sulfur → Biotin + 5'-Deoxyadenosine + H+ + L-Methionine  (cytosol)
   Genes: WP_012885145.1

115. Cobinamide adenyltransferase, EC 2.5.1.17
   ATP + Cobinamide + H+ ⇌ Adenosyl cobinamide + Inorganic triphosphate  (cytosol)
   Genes: WP_012884785.1

116. Cob(I)alamin adenosyltransferase, EC 2.5.1.17
   ATP + Cob(I)alamin + H+ ⇌ Adenosylcobalamin + Inorganic triphosphate  (cytosol)
   Genes: WP_012884785.1

117. Cobinamide adenyltransferase
   ATP + Cobinamide + H2O → Adenosyl cobinamide + Phosphate + Diphosphate  (cytosol)
   Genes: WP_012884785.1

118. Cob(I)alamin adenosyltransferase, EC 2.5.1.17
   ATP + Cob(I)alamin + H2O → Adenosylcobalamin + Phosphate + Diphosphate  (cytosol)
   Genes: WP_012884785.1

119. Chorismate pyruvate lyase, EC 4.1.3.40
   Chorismate → 4-Hydroxybenzoate + Pyruvate  (cytosol)
   Genes: WP_012883282.1

120. Cyclic pyranopterin monophosphate synthase, EC 4.1.99.18
   GTP + H2O → Cyclic pyranopterin monophosphate + Diphosphate  (cytosol)
   Genes: WP_012885132.1 and WP_012885134.1

121. 3,4-Dihydroxy-2-butanone-4-phosphate synthase, EC 4.1.99.12
   D-Ribulose 5-phosphate → 3,4-dihydroxy-2-butanone 4-phosphate + Formate + H+  (cytosol)
   Genes: WP_012883556.1

122. Riboflavin synthase, EC 2.5.1.78
   4-(1-D-Ribitylamino)-5-aminouracil + 3,4-dihydroxy-2-butanone 4-phosphate → 6,7-Dimethyl-8-(1-D-ribityl)lumazine + 2 H2O + Phosphate  (cytosol)
   Genes: WP_012884357.1

123. Riboflavin synthase, EC 2.5.1.9
   2 6,7-Dimethyl-8-(1-D-ribityl)lumazine → 4-(1-D-Ribitylamino)-5-aminouracil + Riboflavin  (cytosol)
   Genes: WP_012883739.1

124. Flavin reductase, EC 1.5.1.41
   H+ + Nicotinamide adenine dinucleotide phosphate - reduced + Riboflavin → Nicotinamide adenine dinucleotide phosphate + Reduced riboflavin  (cytosol)
   Genes: WP_012882947.1 or (WP_012885952.1 and WP_012885953.1)

125. Flavin reductase (NAD), EC 1.5.1.41
   H+ + Nicotinamide adenine dinucleotide - reduced + Riboflavin → Nicotinamide adenine dinucleotide + Reduced riboflavin  (cytosol)
   Genes: WP_012882947.1

126. Riboflavin kinase, EC 2.7.1.26
   ATP + Riboflavin → ADP + FMN + H+  (cytosol)
   Genes: WP_012886219.1

127. FMN adenylyltransferase, EC 2.7.7.2
   ATP + FMN + H+ → Flavin adenine dinucleotide oxidized + Diphosphate  (cytosol)
   Genes: WP_012886219.1

128. FMN reductase, EC 1.5.1.42
   FMN + H+ + Nicotinamide adenine dinucleotide - reduced → Reduced FMN + Nicotinamide adenine dinucleotide  (cytosol)
   Genes: WP_012882947.1 or WP_012884331.1 or WP_012885304.1

129. FMN reductase, EC 1.5.1.39
   FMN + H+ + Nicotinamide adenine dinucleotide phosphate - reduced → Reduced FMN + Nicotinamide adenine dinucleotide phosphate  (cytosol)
   Genes: WP_012882947.1 or WP_012884331.1 or (WP_012885952.1 and WP_012885953.1)

130. 2 3 dihydroxybenzoylserine hydrolase
   2,3-dihydroxybenzoylserine + H2O → 2,3-Dihydroxybenzoate + H+ + L-Serine  (cytosol)

131. 2,3-dihydro-2,3-dihydroxybenzoate dehydrogenase, EC 1.3.1.28
   2,3-Dihydro-2,3-dihydroxybenzoate + Nicotinamide adenine dinucleotide ⇌ 2,3-Dihydroxybenzoate + H+ + Nicotinamide adenine dinucleotide - reduced  (cytosol)
   Genes: WP_012885471.1 or WP_012885497.1

132. 2,3-dihydroxybenzoate adenylate synthase, EC 2.7.7.58
   2,3-Dihydroxybenzoate + ATP + H+ → (2,3-Dihydroxybenzoyl)adenylate + Diphosphate  (cytosol)
   Genes: WP_012885469.1

133. Enterochelin synthase
   3 (2,3-Dihydroxybenzoyl)adenylate + 3 L-seryl-AMP → 6 AMP + Enterochelin + 9 H+  (cytosol)
   Genes: WP_012883241.1

134. 2,3-dihydroxybenzoate adenylate synthase, EC 2.7.7.58
   2,3-Dihydroxybenzoate + ATP → (2,3-Dihydroxybenzoyl)adenylate + Diphosphate  (cytosol)
   Genes: WP_012885469.1

135. (L-seryl)adenylate synthase
   ATP + H+ + L-Serine ⇌ Diphosphate + L-seryl-AMP  (cytosol)
   Genes: WP_041164502.1

136. 1-Deoxy-D-xylulose kinase, EC 2.7.1
   ATP + 1-deoxy-D-xylulose → ADP + 1-deoxy-D-xylulose 5-phosphate + H+  (cytosol)
   Genes: WP_012882821.1

137. Erythrose 4-phosphate dehydrogenase, EC 1.2.1.72
   D-Erythrose 4-phosphate + H2O + Nicotinamide adenine dinucleotide ⇌ 4-Phospho-D-erythronate + 2 H+ + Nicotinamide adenine dinucleotide - reduced  (cytosol)
   Genes: WP_012886252.1 or WP_026357944.1

138. Erythronate 4-phosphate (4per) dehydrogenase, EC 1.1.1.290
   4-Phospho-D-erythronate + Nicotinamide adenine dinucleotide ⇌ H+ + Nicotinamide adenine dinucleotide - reduced + 2-Oxo-3-hydroxy-4-phosphobutanoate  (cytosol)
   Genes: WP_012885426.1

139. FAD reductase, EC 1.5.1.45
   Flavin adenine dinucleotide oxidized + H+ + Nicotinamide adenine dinucleotide - reduced → Flavin adenine dinucleotide reduced + Nicotinamide adenine dinucleotide  (cytosol)
   Genes: WP_012882947.1 or WP_012885656.1

140. FAD reductase, EC 1.5.1.45
   Flavin adenine dinucleotide oxidized + H+ + Nicotinamide adenine dinucleotide phosphate - reduced → Flavin adenine dinucleotide reduced + Nicotinamide adenine dinucleotide phosphate  (cytosol)
   Genes: WP_012885952.1 and WP_012885953.1

141. GDP diphosphokinase, EC 2.7.6.5
   ATP + GDP → AMP + H+ + Guanosine 3',5'-bis(diphosphate)  (cytosol)
   Genes: WP_012883244.1 or WP_012885965.1 or WP_012886709.1

142. Guanosine-3',5'-bis(diphosphate) 3'-diphosphatase, EC 3.1.7.2
   H2O + Guanosine 3',5'-bis(diphosphate) → GDP + Diphosphate  (cytosol)
   Genes: WP_012883244.1 or WP_012886709.1

143. Glutathione hydralase (periplasmic), EC 3.4.19, 3.4.19.13
   Reduced glutathione + H2O → Cys-Gly + L-Glutamate  (periplasm)
   Genes: WP_012885344.1

144. GTP cyclohydrolase I, EC 3.5.4.16
   GTP + H2O → 2-Amino-4-hydroxy-6-(erythro-1,2,3-trihydroxypropyl)dihydropteridine triphosphate + Formate + H+  (cytosol)
   Genes: WP_012885004.1

145. Dihydroneopterin triphosphate pyrophosphatase, EC 3.6.1.67
   2-Amino-4-hydroxy-6-(erythro-1,2,3-trihydroxypropyl)dihydropteridine triphosphate + H2O → Dihydroneopterin monophosphate + H+ + Diphosphate  (cytosol)
   Genes: WP_012883628.1 or WP_012884871.1 or WP_012886463.1 or WP_041164260.1 or WP_041164617.1

146. Dihydroneopterin monophosphate dephosphorylase, EC 3.6.1.-
   Dihydroneopterin monophosphate + H2O → Dihydroneopterin + Phosphate  (cytosol)
   Genes: WP_012883628.1 or WP_012886463.1 or WP_012886584.1 or WP_038909280.1 or WP_041164260.1

147. Dihydroneopterin aldolase reversible, EC 4.1.2.25
   Dihydroneopterin ⇌ 6-hydroxymethyl dihydropterin + Glycolaldehyde  (cytosol)
   Genes: WP_012885986.1

148. 6-hydroxymethyl-dihydropterin pyrophosphokinase, EC 2.7.6.3
   6-hydroxymethyl dihydropterin + ATP → 6-hydroxymethyl-dihydropterin pyrophosphate + AMP + H+  (cytosol)
   Genes: WP_012885784.1

149. GTP cyclohydrolase II (25drapp), EC 3.5.4.25
   GTP + 3 H2O → 2,5-Diamino-6-(ribosylamino)-4-(3H)-pyrimidinone 5'-phosphate + Formate + 2 H+ + Diphosphate  (cytosol)
   Genes: WP_012884375.1

150. Diaminohydroxyphosphoribosylaminopryrimidine deaminase (25drapp), EC 3.5.4.26
   2,5-Diamino-6-(ribosylamino)-4-(3H)-pyrimidinone 5'-phosphate + H+ + H2O → 5-Amino-6-(5'-phosphoribosylamino)uracil + Ammonium  (cytosol)
   Genes: WP_012883738.1

151. 5-amino-6-(5-phosphoribosylamino)uracil reductase, EC 1.1.1.193
   5-Amino-6-(5'-phosphoribosylamino)uracil + H+ + Nicotinamide adenine dinucleotide phosphate - reduced → 5-Amino-6-(5'-phosphoribitylamino)uracil + Nicotinamide adenine dinucleotide phosphate  (cytosol)
   Genes: WP_012883738.1

152. Pyrimidine phosphatase, EC 3.1.3.-
   5-Amino-6-(5'-phosphoribitylamino)uracil + H2O → 4-(1-D-Ribitylamino)-5-aminouracil + Phosphate  (cytosol)
   Genes: WP_012886320.1

153. GTP diphosphokinase, EC 2.7.6.5
   ATP + GTP → AMP + Guanosine 3'-diphosphate 5'-triphosphate + H+  (cytosol)
   Genes: WP_012883244.1 or WP_012885965.1

154. Guanosine 3'-diphosphate 5'-triphosphate 3'-diphosphatase, EC 3.1.7.2
   Guanosine 3'-diphosphate 5'-triphosphate + H2O → GTP + Diphosphate  (cytosol)
   Genes: WP_012886709.1

155. Guanosine-5'-triphosphate,3'-diphosphate diphosphatase, EC 3.6.1.40
   Guanosine 3'-diphosphate 5'-triphosphate + H2O → H+ + Phosphate + Guanosine 3',5'-bis(diphosphate)  (cytosol)
   Genes: WP_012885623.1 or WP_012886504.1

156. Hydroxyethylthiazole kinase, EC 2.7.1.50
   4-Methyl-5-(2-hydroxyethyl)-thiazole + ATP → 4-Methyl-5-(2-phosphoethyl)-thiazole + ADP + H+  (cytosol)
   Genes: WP_012885656.1

157. Hydroxymethylpyrimidine kinase (ATP), EC 2.7.1.49
   4-Amino-5-hydroxymethyl-2-methylpyrimidine + ATP → 4-Amino-2-methyl-5-phosphomethylpyrimidine + ADP + H+  (cytosol)
   Genes: WP_012883552.1 or WP_012884371.1 or WP_012885655.1

158. Isochorismate synthase, EC 5.4.4.2
   Chorismate ⇌ Isochorismate  (cytosol)
   Genes: WP_012883809.1 or WP_012885468.1

159. Isochorismatase, EC 3.3.2.1
   H2O + Isochorismate → 2,3-Dihydro-2,3-dihydroxybenzoate + Pyruvate  (cytosol)
   Genes: WP_012885470.1

160. Lipoate-ATP adenylate transferase, EC 2.7.7.63
   ATP + Lipoate → Lipoyl-AMP + Diphosphate  (cytosol)
   Genes: WP_012884314.1

161. Lipoyl-adenylate protein ligase
   Lipoyl-AMP → AMP + Lipoate (protein bound)  (cytosol)
   Genes: WP_012884314.1

162. Lipoyl(octanoyl) transferase
   H+ + Octanoyl-ACP (n-C8:0ACP) → Acyl carrier protein + Octanoate (protein bound)  (cytosol)
   Genes: WP_012883854.1

163. 3-methyl-2-oxobutanoate hydroxymethyltransferase, EC 2.1.2.11
   3-Methyl-2-oxobutanoate + H2O + 5,10-Methylenetetrahydrofolate → 2-Dehydropantoate + 5,6,7,8-Tetrahydrofolate  (cytosol)
   Genes: WP_012885785.1

164. 2-dehydropantoate 2-reductase, EC 1.1.1.169
   2-Dehydropantoate + H+ + Nicotinamide adenine dinucleotide phosphate - reduced → Nicotinamide adenine dinucleotide phosphate + (R)-Pantoate  (cytosol)
   Genes: WP_012883685.1 or WP_012883748.1 or WP_012886510.1

165. NAD diphosphatase, EC 3.6.1.9
   H2O + Nicotinamide adenine dinucleotide → AMP + 2 H+ + NMN  (cytosol)
   Genes: WP_012882981.1 or WP_012885979.1

166. Nicotinamide-nucleotide adenylyltransferase, EC 2.7.7.18
   ATP + H+ + NMN → Nicotinamide adenine dinucleotide + Diphosphate  (cytosol)
   Genes: WP_012883231.1 or WP_080516761.1

167. NAD kinase, EC 2.7.1.23
   ATP + Nicotinamide adenine dinucleotide → ADP + H+ + Nicotinamide adenine dinucleotide phosphate  (cytosol)
   Genes: WP_012883507.1

168. NAD nucleosidase, EC 3.5.1.-
   H2O + Nicotinamide adenine dinucleotide → ADPribose + H+ + Nicotinamide  (cytosol)

169. Nicotinamidase, EC 3.5.1.19
   H2O + Nicotinamide → Nicotinate + Ammonium  (cytosol)
   Genes: WP_012884829.1 or WP_012885628.1

170. Nicotinic acid mononucleotide pyrophosphorylase, EC 6.3.4.21
   ATP + H2O + Nicotinate + 5-Phospho-alpha-D-ribose 1-diphosphate → ADP + Nicotinate D-ribonucleotide + Phosphate + Diphosphate  (cytosol)
   Genes: WP_012884325.1

171. NAD synthase (nh3), EC 6.3.1.5
   ATP + Deamino-NAD+ + Ammonium → AMP + H+ + Nicotinamide adenine dinucleotide + Diphosphate  (cytosol)
   Genes: WP_012884628.1

172. Nmn hydrolysis, EC 3.1.3.5
   H2O + NMN → Phosphate + N Ribosylnicotinamide C11H15N2O5  (extracellular space)
   Genes: WP_012885952.1 or WP_012885957.1

173. Octanoate non-lipoylated apo domain ligase
   ATP + H+ + Octanoate (n-C8:0) → AMP + Octanoate (protein bound) + Diphosphate  (cytosol)
   Genes: WP_012884314.1

174. Pyridoxamine kinase, EC 2.7.1.35
   ATP + Pyridoxamine → ADP + H+ + Pyridoxamine 5'-phosphate  (cytosol)
   Genes: WP_012884371.1

175. Ribosylnicotinamide kinase, EC 2.7.1.22
   ATP + N Ribosylnicotinamide C11H15N2O5 → ADP + H+ + NMN  (cytosol)
   Genes: WP_012883231.1

176. Thiamine kinase, EC 2.7.1.89
   ATP + Thiamin → ADP + H+ + Thiamin monophosphate  (cytosol)
   Genes: WP_012884292.1

177. Tyrosine lyase, EC 4.1.99.19
   S-Adenosyl-L-methionine + Nicotinamide adenine dinucleotide phosphate - reduced + L-Tyrosine → P-Cresol + 5'-Deoxyadenosine + Dehydroglycine + H+ + L-Methionine + Nicotinamide adenine dinucleotide phosphate  (cytosol)
   Genes: WP_012882976.1

Genes: WP_012884611.1, WP_012886231.1, WP_012886230.1, WP_012885773.1, WP_012884282.1, WP_012884283.1, WP_012884652.1, WP_012886371.1, WP_012885725.1, WP_012882937.1, WP_012884747.1, WP_012884764.1, WP_012886540.1, WP_012882980.1, WP_012883738.1, WP_012768777.1, WP_041165064.1, WP_012885159.1, WP_012886731.1, WP_012886732.1, WP_012885145.1, WP_012884785.1, WP_012884691.1, WP_012883282.1, WP_012885132.1, WP_012885134.1, WP_012883514.1, WP_041164728.1, WP_012886031.1, WP_012886723.1, WP_012883556.1, WP_012885471.1, WP_012885497.1, WP_012885469.1, WP_012886207.1, WP_012885421.1, WP_012886539.1, WP_012883812.1, WP_012883917.1, WP_012885986.1, WP_012883336.1, WP_012883744.1, WP_012886215.1, WP_041164946.1, WP_012883628.1, WP_012886463.1, WP_012886584.1, WP_038909280.1, WP_041164260.1, WP_012884871.1, WP_041164617.1, WP_012886151.1, WP_012883685.1, WP_012883748.1, WP_012886510.1, WP_012883664.1, WP_012883743.1, WP_012882821.1, WP_012886252.1, WP_026357944.1, WP_012883241.1, WP_012882947.1, WP_012885656.1, WP_012885952.1, WP_012885953.1, WP_012885011.1, WP_012883790.1, WP_012886002.1, WP_012886219.1, WP_012884331.1, WP_012885304.1, WP_012885777.1, WP_012883244.1, WP_012885965.1, WP_012886709.1, WP_012885821.1, WP_012884693.1, WP_012885763.1, WP_012885782.1, WP_012882765.1, WP_012885344.1, WP_012886261.1, WP_012885004.1, WP_012884375.1, WP_012885623.1, WP_012886504.1, WP_012883283.1, WP_023639160.1, WP_012886477.1, WP_012883552.1, WP_012884371.1, WP_012885655.1, WP_012885784.1, WP_012885713.1, WP_012885714.1, WP_012886475.1, WP_012885712.1, WP_012883809.1, WP_012885468.1, WP_012885470.1, WP_012885409.1, WP_012884314.1, WP_012883854.1, WP_012883853.1, WP_012885700.1, WP_012883373.1, WP_012883884.1, WP_012885943.1, WP_012885944.1, WP_012885131.1, WP_012885785.1, WP_012885133.1, WP_012886226.1, WP_012885130.1, WP_012885160.1, WP_012882981.1, WP_012885979.1, WP_012883507.1, WP_012884628.1, WP_012884325.1, WP_012883231.1, WP_080516761.1, WP_012885957.1, WP_012884829.1, WP_012885628.1, WP_012886146.1, WP_012883329.1, WP_012882772.1, WP_012884949.1, WP_012882946.1, WP_012885417.1, WP_012882939.1, WP_012883810.1, WP_012885786.1, WP_012884369.1, WP_012886276.1, WP_012885747.1, WP_012886202.1, WP_012883943.1, WP_012885426.1, WP_012886320.1, WP_012882956.1, WP_012882944.1, WP_041164716.1, WP_012882953.1, WP_012884695.1, WP_012882904.1, WP_012886459.1, WP_041164327.1, WP_012884357.1, WP_012883739.1, WP_041164502.1, WP_012885012.1, WP_041164316.1, WP_012885950.1, WP_012883814.1, WP_012883258.1, WP_012883813.1, WP_012883741.1, WP_012882975.1, WP_012882976.1, WP_012882978.1, WP_012883746.1, WP_012883747.1, WP_012882977.1, WP_012883643.1, WP_012884292.1, WP_012882979.1, WP_012883665.1, WP_012886479.1, WP_012886478.1, WP_012882982.1